One subsystem of EMBL GEMs Marinomonas mediterranea MMB 1, a genome-scale metabolic model of Marinomonas mediterranea MMB 1: 15 reactions and 21 genes.
The model file names no subsystems; reactions are grouped by the subsystem or pathway that their identifiers have in BiGG, VMH, KEGG or MetaCyc, so a group may be only a fragment of its pathway.

- ATP + Alpha-D-Ribose 5-phosphate <-> AMP + H+ + 5-Phospho-alpha-D-ribose 1-diphosphate in the cytosol. Phosphoribosylpyrophosphate synthetase (EC 2.7.6.1), encoded by WP_013659652.1 or WP_013661593.1 or WP_013662092.1.
- ATP + 5-Phospho-alpha-D-ribose 1-diphosphate -> Diphosphate + 1-(5-Phosphoribosyl)-ATP in the cytosol. ATP phosphoribosyltransferase (EC 2.4.2.17), encoded by WP_041647840.1 or WP_041648108.1.
- H2O + 1-(5-Phosphoribosyl)-ATP -> H+ + Diphosphate + 1-(5-Phosphoribosyl)-AMP in the cytosol. Phosphoribosyl-ATP pyrophosphatase (EC 3.6.1.31), encoded by WP_013661050.1 or WP_013662591.1.
- H2O + 1-(5-Phosphoribosyl)-AMP -> 1-(5-Phosphoribosyl)-5-[(5-phosphoribosylamino)methylideneamino]imidazole-4-carboxamide in the cytosol. Phosphoribosyl-AMP cyclohydrolase (EC 3.5.4.19), encoded by WP_013661050.1.
- 1-(5-Phosphoribosyl)-5-[(5-phosphoribosylamino)methylideneamino]imidazole-4-carboxamide <-> 5-[(5-phospho-1-deoxyribulos-1-ylamino)methylideneamino]-1-(5-phosphoribosyl)imidazole-4-carboxamide in the cytosol. 1-(5-phosphoribosyl)-5-[(5-phosphoribosylamino)methylideneamino)imidazole-4-carboxamide isomerase (EC 5.3.1.16), encoded by WP_013661731.1.
- L-Glutamine + 5-[(5-phospho-1-deoxyribulos-1-ylamino)methylideneamino]-1-(5-phosphoribosyl)imidazole-4-carboxamide -> 5-Amino-1-(5-Phospho-D-ribosyl)imidazole-4-carboxamide + D-erythro-1-(Imidazol-4-yl)glycerol 3-phosphate + L-Glutamate + H+ in the cytosol. Imidazole-glycerol-3-phosphate synthase (EC 4.1.3.-), encoded by WP_013659787.1 and WP_013659788.1.
- D-erythro-1-(Imidazol-4-yl)glycerol 3-phosphate -> H2O + 3-(Imidazol-4-yl)-2-oxopropyl phosphate in the cytosol. Imidazoleglycerol-phosphate dehydratase (EC 4.2.1.19), encoded by WP_013659789.1.
- L-Glutamate + 3-(Imidazol-4-yl)-2-oxopropyl phosphate -> 2-Oxoglutarate + L-Histidinol phosphate in the cytosol. Histidinol-phosphate transaminase (EC 2.6.1.9), encoded by WP_013660180.1.
- H2O + L-Histidinol phosphate -> L-Histidinol + Phosphate in the cytosol. Histidinol-phosphatase (EC 3.1.3.15), encoded by WP_013659221.1 or WP_013659853.1.
- H2O + L-Histidinol + 2 NAD+ -> 3 H+ + L-Histidine + 2 NADH in the cytosol. Histidinol dehydrogenase (EC 1.1.1.23), encoded by WP_013660949.1 or WP_013662227.1.
- L-Histidine -> Ammonium + Urocanate in the cytosol. Histidase r (EC 4.3.1.3), encoded by WP_013662698.1.
- H2O + Urocanate -> 4-Imidazolone-5-propanoate in the cytosol. Urocanase (EC 4.2.1.49), encoded by WP_013662697.1.
- H2O + 4-Imidazolone-5-propanoate -> H+ + N-Formimidoyl-L-glutamate in the cytosol. Imidazolonepropionase (EC 3.5.2.7), encoded by WP_013662699.1.
- 2 H+ + H2O + N-Formimidoyl-L-glutamate -> Ammonia + N-Formyl-L-glutamate in the cytosol. FORGLUIH (EC 3.5.3.13), encoded by WP_013662695.1.
- H2O + N-Formyl-L-glutamate -> Formate + L-Glutamate + 2 H+ in the cytosol. N-Formyl-L-glutamate amidohydrolase (EC 3.5.1.68), encoded by WP_013662700.1.

Subsystem: Histidine metabolism